Lachancea_thermotolerans (Yeast-Species-GEMs, models): Folate biosynthesis
Organism: Lachancea thermotolerans
11 reactions and 7 genes.

reaction | equation | compartment | EC | gene rule | PMID
4-amino-4-deoxychorismate synthase | chorismate + L-glutamine -> 4-amino-4-deoxychorismate + L-glutamate | cytoplasm | 2.6.1.85 | ABZ1 | -
dihydrofolate synthase | 7,8-dihydropteroate + ATP + L-glutamate -> ADP + dihydrofolic acid + H+ + phosphate | cytoplasm | 6.3.2.12 | FOL3 | -
dihydrofolate reductase | dihydrofolic acid + H+ + NADPH -> NADP(+) + THF | cytoplasm | 1.5.1.3 | DFR1 | -
tetrahydrofolate:L-glutamate gamma-ligase (ADP-forming) | ATP + L-glutamate + THF <-> 5,6,7,8-tetrahydrofolyl-L-glutamic acid + ADP + H+ + phosphate | cytoplasm | 6.3.2.17 | MET7 | -
dihydrofolate reductase | dihydrofolic acid + H+ + NADPH -> NADP(+) + THF | mitochondrion | 1.5.1.3 | DFR1 | -
dihydroneopterin aldolase | 7,8-dihydroneopterin -> 2-amino-6-(hydroxymethyl)-7,8-dihydropteridin-4-ol + glycolaldehyde | mitochondrion | 2.5.1.15, 2.7.6.3, 4.1.2.25 | FOL1 | -
2-amino-4-hydroxy-6-hydroxymethyldihydropteridine diphosphokinase | 2-amino-6-(hydroxymethyl)-7,8-dihydropteridin-4-ol + ATP -> (2-amino-4-hydroxy-7,8-dihydropteridin-6-yl)methyl trihydrogen diphosphate + AMP + H+ | mitochondrion | 2.5.1.15, 2.7.6.3, 4.1.2.25 | FOL1 | -
dihydropteroate synthase | (2-amino-4-hydroxy-7,8-dihydropteridin-6-yl)methyl trihydrogen diphosphate + 4-aminobenzoate -> 7,8-dihydropteroate + diphosphate | mitochondrion | 2.5.1.15, 2.7.6.3, 4.1.2.25 | FOL1 | -
dihydropteroate synthase | 2-amino-6-(hydroxymethyl)-7,8-dihydropteridin-4-ol + 4-aminobenzoate -> 7,8-dihydropteroate + H2O | mitochondrion | 2.5.1.15, 2.7.6.3, 4.1.2.25 | FOL1 | -
GTP cyclohydrolase I | GTP + H2O -> 7,8-dihydroneopterin 3'-triphosphate + formate + H+ | cytoplasm | 3.5.4.16 | FOL2 | -
GTP cyclohydrolase II | GTP + 3 H2O -> 2,5-diamino-4-hydroxy-6-(5-phosphoribosylamino)pyrimidine + diphosphate + formate + 2 H+ | cytoplasm | 3.5.4.25 | RIB1 | -

Genes: FOL1, ABZ1, DFR1, FOL3, FOL2, RIB1, MET7